Protein lipoylation via endogenous pathway in Mangrovibacter phragmitis

Class: Protein modification. Proteins placed by automatic annotation (unreviewed entries).

Sub-pathway: protein N(6)-(lipoyl)lysine from octanoyl-[acyl-carrier-protein]
Step 1 of 2: lipoyl(octanoyl) transferase (EC 2.3.1.181). Genes: lipB (A9B99_12205, A0A1B7L1C5)
  octanoyl-[ACP] + L-lysyl-[protein] = N(6)-octanoyl-L-lysyl-[protein] + holo-[ACP] + H(+) [RHEA:17665]
Step 2 of 2: lipoyl synthase (EC 2.8.1.8). Genes: lipA (A9B99_12195, A0A1B7L1K1)
  [[Fe-S] cluster scaffold protein carrying a second [4Fe-4S](2+) cluster] + N(6)-octanoyl-L-lysyl-[protein] + 2 oxidized [2Fe-2S]-[ferredoxin] + 2 S-adenosyl-L-methionine + 4 H(+) = [[Fe-S] cluster scaffold protein] + N(6)-[(R)-dihydrolipoyl]-L-lysyl-[protein] + 4 Fe(3+) + 2 hydrogen sulfide + 2 5'-deoxyadenosine + 2 L-methionine + 2 reduced [2Fe-2S]-[ferredoxin] [RHEA:16585]
